Organism: Sandaracinomonas limnophila. Proteins placed by automatic annotation (unreviewed entries).

Sub-pathway: phosphatidylethanolamine from CDP-diacylglycerol
Step 2 of 2: phosphatidylserine decarboxylase (EC 4.1.1.65). Genes: psd (EOJ36_04800, A0A437PU23)
  a 1,2-diacyl-sn-glycero-3-phospho-L-serine + H(+) = a 1,2-diacyl-sn-glycero-3-phosphoethanolamine + CO2 [RHEA:20828]

Pathway: phosphatidylethanolamine biosynthesis (phospholipid metabolism) in Sandaracinomonas limnophila.
